EMBL GEMs Maribacter stanieri DSM 19891: Anaplerotic Reactions
Organism: Maribacter stanieri DSM 19891
5 reactions and 5 genes.
The model file names no subsystems; reactions are grouped by the subsystem or pathway that their identifiers have in BiGG, VMH, KEGG or MetaCyc, so a group may be only a fragment of its pathway.

reaction | equation | compartment | EC | gene rule | PMID
Malic enzyme (NADP) | L-Malate + NADP+ -> CO2 + NADPH + Pyruvate | cytosol | 1.1.1.40 | BM296_RS06595 [WP_091902310_1] | -
Inorganic diphosphatase | H2O + Diphosphate -> H+ + 2 Phosphate | cytosol | 3.6.1.1 | surE [WP_027066013_1] or BM296_RS17235 [WP_027068076_1] | -
Inorganic triphosphatase | H2O + Inorganic triphosphate -> H+ + Phosphate + Diphosphate | cytosol | 3.6.1.25 | surE [WP_027066013_1] | -
Phosphoenolpyruvate carboxylase | CO2 + H2O + Phosphoenolpyruvate -> H+ + Oxaloacetate + Phosphate | cytosol | 4.1.1.31 | BM296_RS19015 [WP_091905733_1] | -
Phosphoenolpyruvate carboxykinase | ATP + Oxaloacetate -> ADP + CO2 + Phosphoenolpyruvate | cytosol | 4.1.1.49 | pckA [WP_091901020_1] | -

Genes: BM296_RS06595, surE, BM296_RS17235, BM296_RS19015, pckA